Oxidoreductases: acting on CH or CH2 groups (EC 1.17) in the metabolic network rhea_LEPIN of Leptospira interrogans serogroup Icterohaemorrhagiae serovar Lai (strain 56601)

- 4-hydroxy-tetrahydrodipicolinate reductase: (2S,4S)-4-hydroxy-2,3,4,5-tetrahydrodipicolinate + NADH + H(+) <=> NAD(+) + (S)-2,3,4,5-tetrahydrodipicolinate + H2O [generic compartment 1]. Genes: LA_3305. EC 1.17.1.8
- 4-hydroxy-tetrahydrodipicolinate reductase: (2S,4S)-4-hydroxy-2,3,4,5-tetrahydrodipicolinate + NADPH + H(+) <=> NADP(+) + (S)-2,3,4,5-tetrahydrodipicolinate + H2O [generic compartment 1]. Genes: LA_3305. EC 1.17.1.8
- ribonucleoside-diphosphate reductase: [thioredoxin]-dithiol + a ribonucleoside 5'-diphosphate <=> [thioredoxin]-disulfide + a 2'-deoxyribonucleoside 5'-diphosphate + H2O [generic compartment 1]. Genes: LA_2360. EC 1.17.4.1
- 4-hydroxy-3-methylbut-2-enyl diphosphate reductase: 2 oxidized [2Fe-2S]-[ferredoxin] + isopentenyl diphosphate + H2O <=> 2 reduced [2Fe-2S]-[ferredoxin] + (2E)-4-hydroxy-3-methylbut-2-enyl diphosphate [generic compartment 1]. Genes: LA_2420. EC 1.17.7.4
- 4-hydroxy-3-methylbut-2-enyl diphosphate reductase: 2 oxidized [2Fe-2S]-[ferredoxin] + dimethylallyl diphosphate + H2O <=> 2 reduced [2Fe-2S]-[ferredoxin] + (2E)-4-hydroxy-3-methylbut-2-enyl diphosphate [generic compartment 1]. Genes: LA_2420. EC 1.17.7.4
- (E)-4-hydroxy-3-methylbut-2-enyl-diphosphate synthase (flavodoxin): reduced [flavodoxin] + 2-C-methyl-D-erythritol 2,4-cyclic diphosphate <=> oxidized [flavodoxin] + (2E)-4-hydroxy-3-methylbut-2-enyl diphosphate + H2O [generic compartment 1]. Genes: LA_3160. EC 1.17.7.3
